A KEGG organism pathway
Organism: Ruminiclostridium herbifermentans (Prokaryotes > Bacteria > Clostridia > Ruminiclostridium)
Derived from the reference map by orthology, which does not show that the pathway is active here.

[Reaction sequence 1 (genes listed for only part of it)]
1) 5-Phospho-alpha-D-ribose 1-diphosphate + L-Glutamine => 5-Phosphoribosylamine. 5-Phosphoribosylamine + Diphosphate + L-Glutamate <=> L-Glutamine + 5-Phospho-alpha-D-ribose 1-diphosphate + H2O (R01072, EC 2.4.2.14). Catalysed by amidophosphoribosyltransferase: EHE19_013345.
2) 5-Phosphoribosylamine => 5'-Phosphoribosylglycinamide. ATP + 5-Phosphoribosylamine + Glycine <=> ADP + Orthophosphate + 5'-Phosphoribosylglycinamide (R04144, EC 6.3.4.13). Catalysed by phosphoribosylamine---glycine ligase: purD (EHE19_013325).
3) 5'-Phosphoribosylglycinamide => 5'-Phosphoribosyl-N-formylglycinamide. 10-Formyltetrahydrofolate + 5'-Phosphoribosylglycinamide <=> Tetrahydrofolate + 5'-Phosphoribosyl-N-formylglycinamide (R04325, EC 2.1.2.2). Catalysed by phosphoribosylglycinamide formyltransferase 1: EHE19_013335.
4) 5'-Phosphoribosyl-N-formylglycinamide => 2-(Formamido)-N1-(5'-phosphoribosyl)acetamidine. ATP + 5'-Phosphoribosyl-N-formylglycinamide + L-Glutamine + H2O <=> ADP + Orthophosphate + 2-(Formamido)-N1-(5'-phosphoribosyl)acetamidine + L-Glutamate (R04463, EC 6.3.5.3). Catalysed by phosphoribosylformylglycinamidine synthase: EHE19_012305.
5) 2-(Formamido)-N1-(5'-phosphoribosyl)acetamidine => Aminoimidazole ribotide. ATP + 2-(Formamido)-N1-(5'-phosphoribosyl)acetamidine <=> ADP + Orthophosphate + Aminoimidazole ribotide (R04208, EC 6.3.3.1). Catalysed by phosphoribosylformylglycinamidine cyclo-ligase: EHE19_013340.
6) Aminoimidazole ribotide => 5-Carboxyamino-1-(5-phospho-D-ribosyl)imidazole. Reaction R07404. No gene is listed for this step.
7) 5-Carboxyamino-1-(5-phospho-D-ribosyl)imidazole <=> 1-(5-Phospho-D-ribosyl)-5-amino-4-imidazolecarboxylate (R07405, EC 5.4.99.18). Catalysed by 5-(carboxyamino)imidazole ribonucleotide mutase: purE (EHE19_013350).
8) 1-(5-Phospho-D-ribosyl)-5-amino-4-imidazolecarboxylate <=> 1-(5'-Phosphoribosyl)-5-amino-4-(N-succinocarboxamide)-imidazole. ATP + 1-(5-Phospho-D-ribosyl)-5-amino-4-imidazolecarboxylate + L-Aspartate <=> ADP + Orthophosphate + 1-(5'-Phosphoribosyl)-5-amino-4-(N-succinocarboxamide)-imidazole (R04591, EC 6.3.2.6). Catalysed by phosphoribosylaminoimidazole-succinocarboxamide synthase: EHE19_003655.
9) 1-(5'-Phosphoribosyl)-5-amino-4-(N-succinocarboxamide)-imidazole <=> 1-(5'-Phosphoribosyl)-5-amino-4-imidazolecarboxamide. 1-(5'-Phosphoribosyl)-5-amino-4-(N-succinocarboxamide)-imidazole <=> Fumarate + 1-(5'-Phosphoribosyl)-5-amino-4-imidazolecarboxamide (R04559, EC 4.3.2.2). Catalysed by adenylosuccinate lyase: EHE19_009370.
10) 1-(5'-Phosphoribosyl)-5-amino-4-imidazolecarboxamide => 1-(5'-Phosphoribosyl)-5-formamido-4-imidazolecarboxamide. 10-Formyltetrahydrofolate + 1-(5'-Phosphoribosyl)-5-amino-4-imidazolecarboxamide <=> Tetrahydrofolate + 1-(5'-Phosphoribosyl)-5-formamido-4-imidazolecarboxamide (R04560, EC 2.1.2.3). Catalysed by phosphoribosylaminoimidazolecarboxamide formyltransferase / IMP cyclohydrolase: purH (EHE19_013330).
11) 1-(5'-Phosphoribosyl)-5-formamido-4-imidazolecarboxamide <=> IMP. IMP + H2O <=> 1-(5'-Phosphoribosyl)-5-formamido-4-imidazolecarboxamide (R01127, EC 3.5.4.10). Catalysed by phosphoribosylaminoimidazolecarboxamide formyltransferase / IMP cyclohydrolase: purH.

[Reaction sequence 2 (genes listed for only part of it)]
1) IMP => Xanthosine 5'-phosphate. IMP + NAD+ + H2O <=> Xanthosine 5'-phosphate + NADH + H+ (R01130, EC 1.1.1.205). Catalysed by IMP dehydrogenase: EHE19_003700.
2) Xanthosine 5'-phosphate => GMP. ATP + Xanthosine 5'-phosphate + Ammonia <=> AMP + Diphosphate + GMP (R01230, EC 6.3.5.2). Catalysed by GMP synthase (glutamine-hydrolysing): guaA (EHE19_013555). Alternatively: ATP + Xanthosine 5'-phosphate + L-Glutamine + H2O <=> AMP + Diphosphate + GMP + L-Glutamate (R01231, EC 6.3.5.2). Catalysed by GMP synthase (glutamine-hydrolysing): guaA.
3) GMP <=> GDP. ATP + GMP <=> ADP + GDP (R00332, EC 2.7.4.8). Catalysed by guanylate kinase: gmk (EHE19_009220).
4) GDP <=> GTP. Reaction R00330. No gene is listed for this step.

[Reaction sequence 3 (genes listed for only part of it)]
1) AMP => IMP. Reaction R00181. No gene is listed for this step.
2) IMP => Inosine. IMP + H2O <=> Inosine + Orthophosphate (R01126, EC 3.1.3.5). Catalysed by 5'-nucleotidase / UDP-sugar diphosphatase: EHE19_014980, EHE19_017960.
3) From the substrate of step 1: AMP => Adenosine. AMP + H2O <=> Adenosine + Orthophosphate (R00183, EC 3.1.3.5). Catalysed by 5'-nucleotidase / UDP-sugar diphosphatase: EHE19_014980, EHE19_017960.
4) Adenosine => Inosine. Adenosine + H2O <=> Inosine + Ammonia (R01560, EC 3.5.4.4). Catalysed by purine-nucleoside/S-methyl-5'-thioadenosine phosphorylase / adenosine deaminase: pgeF (EHE19_008815).
5) Inosine <=> Hypoxanthine. Inosine + Orthophosphate <=> Hypoxanthine + alpha-D-Ribose 1-phosphate (R01863, EC 2.4.2.1). Catalysed by purine-nucleoside phosphorylase: deoD (EHE19_018425); purine-nucleoside/S-methyl-5'-thioadenosine phosphorylase / adenosine deaminase: pgeF.
6) Hypoxanthine => Xanthine. Reaction R01768 or R01769. No gene is listed for this step.
7) Xanthine => Urate. Reaction R02103 or R02107. No gene is listed for this step.

[Reaction sequence 4 (genes listed for only part of it)]
1) IMP => N6-(1,2-Dicarboxyethyl)-AMP. GTP + IMP + L-Aspartate <=> GDP + Orthophosphate + N6-(1,2-Dicarboxyethyl)-AMP (R01135, EC 6.3.4.4). Catalysed by adenylosuccinate synthase: EHE19_004875.
2) N6-(1,2-Dicarboxyethyl)-AMP => AMP. N6-(1,2-Dicarboxyethyl)-AMP <=> Fumarate + AMP (R01083, EC 4.3.2.2). Catalysed by adenylosuccinate lyase: EHE19_009370.
3) AMP <=> ADP. ATP + AMP <=> 2 ADP (R00127, EC 2.7.4.3). Catalysed by adenylate kinase: EHE19_003875.
4) ADP <=> ATP. Reaction R00331. No gene is listed for this step.

[Reaction sequence 5 (genes listed for only part of it)]
1) GMP => Guanosine. GMP + H2O <=> Guanosine + Orthophosphate (R01227, EC 3.1.3.5). Catalysed by 5'-nucleotidase / UDP-sugar diphosphatase: EHE19_014980, EHE19_017960.
2) Guanosine <=> Guanine. Guanosine + Orthophosphate <=> Guanine + alpha-D-Ribose 1-phosphate (R02147, EC 2.4.2.1). Catalysed by purine-nucleoside phosphorylase: deoD; purine-nucleoside/S-methyl-5'-thioadenosine phosphorylase / adenosine deaminase: pgeF.
3) Guanine => Xanthine. Reaction R01676. No gene is listed for this step.
4) Xanthine => Urate. Reaction R02103 or R02107. No gene is listed for this step.

[Further reactions]
  D-Ribose 5-phosphate => 5-Phospho-alpha-D-ribose 1-diphosphate. ATP + D-Ribose 5-phosphate <=> AMP + 5-Phospho-alpha-D-ribose 1-diphosphate (R01049, EC 2.7.6.1). Catalysed by ribose-phosphate pyrophosphokinase: EHE19_002545.
  1-(5'-Phosphoribosyl)-5-amino-4-imidazolecarboxamide <=> 5-Amino-4-imidazolecarboxyamide. 1-(5'-Phosphoribosyl)-5-amino-4-imidazolecarboxamide + Diphosphate <=> 5-Amino-4-imidazolecarboxyamide + 5-Phospho-alpha-D-ribose 1-diphosphate (R04378, EC 2.4.2.7). Catalysed by adenine phosphoribosyltransferase: EHE19_011635.
  Hypoxanthine => IMP. IMP + Diphosphate <=> Hypoxanthine + 5-Phospho-alpha-D-ribose 1-diphosphate (R01132, EC 2.4.2.8). Catalysed by hypoxanthine phosphoribosyltransferase: hpt (EHE19_000620).
  Adenine <=> Deoxyadenosine. Deoxyadenosine + Orthophosphate <=> Adenine + 2-Deoxy-D-ribose 1-phosphate (R02557, EC 2.4.2.1). Catalysed by purine-nucleoside phosphorylase: deoD.
  dAMP <=> dADP. ATP + dAMP <=> ADP + dADP (R01547, EC 2.7.4.3). Catalysed by adenylate kinase: EHE19_003875.
  dAMP <=> Deoxyadenosine. dAMP + H2O <=> Deoxyadenosine + Orthophosphate (R02088, EC 3.1.3.5, 3.1.3.89). Catalysed by 5'-deoxynucleotidase: yfbR (EHE19_009160); 5'-nucleotidase / UDP-sugar diphosphatase: EHE19_014980, EHE19_017960.
  Deoxyinosine <=> Hypoxanthine. Deoxyinosine + Orthophosphate <=> Hypoxanthine + 2-Deoxy-D-ribose 1-phosphate (R02748, EC 2.4.2.1). Catalysed by purine-nucleoside phosphorylase: deoD.
  AMP <=> Adenine. AMP + Diphosphate <=> Adenine + 5-Phospho-alpha-D-ribose 1-diphosphate (R00190, EC 2.4.2.7). Catalysed by adenine phosphoribosyltransferase: EHE19_011635.
  Adenosine <=> Adenine. Adenosine + Orthophosphate <=> Adenine + alpha-D-Ribose 1-phosphate (R01561, EC 2.4.2.1). Catalysed by purine-nucleoside phosphorylase: deoD; purine-nucleoside/S-methyl-5'-thioadenosine phosphorylase / adenosine deaminase: pgeF.
  Xanthine => Xanthosine 5'-phosphate. Xanthosine 5'-phosphate + Diphosphate <=> Xanthine + 5-Phospho-alpha-D-ribose 1-diphosphate (R02142, EC 2.4.2.8). Catalysed by hypoxanthine phosphoribosyltransferase: hpt.
  Xanthosine 5'-phosphate => Xanthosine. Xanthosine 5'-phosphate + H2O <=> Xanthosine + Orthophosphate (R02719, EC 3.1.3.5). Catalysed by 5'-nucleotidase / UDP-sugar diphosphatase: EHE19_014980, EHE19_017960.
  Xanthosine <=> Xanthine. Xanthosine + Orthophosphate <=> Xanthine + alpha-D-Ribose 1-phosphate (R02297, EC 2.4.2.1). Catalysed by purine-nucleoside phosphorylase: deoD.
  P1,P4-Bis(5'-adenosyl)tetraphosphate => ADP. P1,P4-Bis(5'-adenosyl)tetraphosphate + H2O <=> 2 ADP (R00125, EC 3.6.1.41). Catalysed by bis(5'-nucleosyl)-tetraphosphatase (symmetrical): yqeK (EHE19_013315).
  ADP => dADP. dADP + Thioredoxin disulfide + H2O <=> Thioredoxin + ADP (R02017, EC 1.17.4.1). Catalysed by ribonucleoside-diphosphate reductase alpha chain: EHE19_006725.
  ATP => AMP. ATP + H2O <=> AMP + Diphosphate (R00087, EC 3.6.1.9). Catalysed by nucleoside triphosphate diphosphatase: mazG (EHE19_002575).
  ATP => 3',5'-Cyclic AMP. ATP <=> 3',5'-Cyclic AMP + Diphosphate (R00089, EC 4.6.1.1). Catalysed by adenylate cyclase: EHE19_002395.
  ATP => dATP. ATP + Formate <=> dATP + CO2 + H2O (R11634, EC 1.1.98.6). Catalysed by ribonucleoside-triphosphate reductase (formate): EHE19_000380, EHE19_010500.
  Guanine => GMP. GMP + Diphosphate <=> Guanine + 5-Phospho-alpha-D-ribose 1-diphosphate (R01229, EC 2.4.2.8). Catalysed by hypoxanthine phosphoribosyltransferase: hpt.
  GDP => dGDP. dGDP + Thioredoxin disulfide + H2O <=> GDP + Thioredoxin (R02019, EC 1.17.4.1). Catalysed by ribonucleoside-diphosphate reductase alpha chain: EHE19_006725.
  dGTP => dGMP. dGTP + H2O <=> dGMP + Diphosphate (R01855, EC 3.6.1.-). Catalysed by XTP/dITP diphosphohydrolase: EHE19_007645.
  dGMP <=> Deoxyguanosine. dGMP + H2O <=> Deoxyguanosine + Orthophosphate (R01968, EC 3.1.3.5, 3.1.3.89). Catalysed by 5'-deoxynucleotidase: yfbR; 5'-nucleotidase / UDP-sugar diphosphatase: EHE19_014980, EHE19_017960.
  dGMP <=> dGDP. ATP + dGMP <=> ADP + dGDP (R02090, EC 2.7.4.8). Catalysed by guanylate kinase: gmk.
  N6-Succino-2-amino-2'-deoxyadenylate => dZMP. N6-Succino-2-amino-2'-deoxyadenylate <=> dZMP + Fumarate (R12851, EC 4.3.2.2). Catalysed by adenylosuccinate lyase: EHE19_009370.
  dZMP => dZDP. dZMP + ATP <=> dZDP + ADP (R12852, EC 2.7.4.8). Catalysed by guanylate kinase: gmk.
  Deoxyguanosine <=> Guanine. Deoxyguanosine + Orthophosphate <=> Guanine + 2-Deoxy-D-ribose 1-phosphate (R01969, EC 2.4.2.1). Catalysed by purine-nucleoside phosphorylase: deoD.
  dGTP => Deoxyguanosine. dGTP + H2O <=> Deoxyguanosine + Triphosphate (R01856, EC 3.1.5.1). Catalysed by dGTPase: EHE19_009155.
  GTP => GMP. GTP + H2O <=> GMP + Diphosphate (R00426, EC 3.6.1.9). Catalysed by nucleoside triphosphate diphosphatase: mazG.
  GTP => Guanosine 3'-diphosphate 5'-triphosphate. ATP + GTP <=> AMP + Guanosine 3'-diphosphate 5'-triphosphate (R00429, EC 2.7.6.5). Catalysed by GTP diphosphokinase / guanosine-3',5'-bis(diphosphate) 3'-diphosphatase: EHE19_011630; GTP pyrophosphokinase: EHE19_002320.
  Guanosine 3'-diphosphate 5'-triphosphate <=> Guanosine 3',5'-bis(diphosphate). Guanosine 3'-diphosphate 5'-triphosphate + H2O <=> Guanosine 3',5'-bis(diphosphate) + Orthophosphate (R03409, EC 3.6.1.11, 3.6.1.40). Catalysed by exopolyphosphatase / guanosine-5'-triphosphate,3'-diphosphate pyrophosphatase: EHE19_013095.
  Guanosine 3',5'-bis(diphosphate) <=> GDP. Guanosine 3',5'-bis(diphosphate) + H2O <=> GDP + Diphosphate (R00336, EC 3.1.7.2). Catalysed by GTP diphosphokinase / guanosine-3',5'-bis(diphosphate) 3'-diphosphatase: EHE19_011630.
  GTP => 3',5'-Cyclic GMP. GTP <=> 3',5'-Cyclic GMP + Diphosphate (R00434, EC 4.6.1.1). Catalysed by adenylate cyclase: EHE19_002395.
  GTP => dGTP. GTP + Formate <=> dGTP + CO2 + H2O (R11633, EC 1.1.98.6). Catalysed by ribonucleoside-triphosphate reductase (formate): EHE19_000380, EHE19_010500.
  ITP => IMP. ITP + H2O <=> IMP + Diphosphate (R00720, EC 3.6.1.66). Catalysed by XTP/dITP diphosphohydrolase: EHE19_007645; nucleoside triphosphate diphosphatase: mazG.
  ADP-ribose => D-Ribose 5-phosphate. ADP-ribose + H2O <=> AMP + D-Ribose 5-phosphate (R01054, EC 3.6.1.13, 3.6.1.-). Catalysed by ADP-ribose diphosphatase: EHE19_010330.
  alpha-D-Ribose 1-phosphate <=> D-Ribose 5-phosphate (R01057, EC 5.4.2.2, 5.4.2.7). Catalysed by phosphoglucomutase: EHE19_007055; phosphopentomutase: EHE19_002415, EHE19_005745.
  XTP => Xanthosine 5'-phosphate. XTP + H2O <=> Xanthosine 5'-phosphate + Diphosphate (R02720, EC 3.6.1.66). Catalysed by XTP/dITP diphosphohydrolase: EHE19_007645.
  dITP => 2'-Deoxyinosine 5'-phosphate. dITP + H2O <=> 2'-Deoxyinosine 5'-phosphate + Diphosphate (R03531, EC 3.6.1.66). Catalysed by XTP/dITP diphosphohydrolase: EHE19_007645.
  2',3'-Cyclic AMP => 3'-AMP. 2',3'-Cyclic AMP + H2O <=> 3'-AMP (R03537, EC 3.1.4.16). Catalysed by 2',3'-cyclic-nucleotide 2'-phosphodiesterase: EHE19_008810.
  2',3'-Cyclic GMP => Guanosine 3'-phosphate. 2',3'-Cyclic GMP + H2O <=> Guanosine 3'-phosphate (R05135, EC 3.1.4.16). Catalysed by 2',3'-cyclic-nucleotide 2'-phosphodiesterase: EHE19_008810.
  Sulfate => Adenylyl sulfate. ATP + Sulfate <=> Diphosphate + Adenylyl sulfate (R00529, EC 2.7.7.4). Catalysed by bifunctional enzyme CysN/CysC: EHE19_009915; sulfate adenylyltransferase subunit 2: EHE19_009920.
  Adenylyl sulfate => 3'-Phosphoadenylyl sulfate. ATP + Adenylyl sulfate <=> ADP + 3'-Phosphoadenylyl sulfate (R00509, EC 2.7.1.25). Catalysed by bifunctional enzyme CysN/CysC: EHE19_009915.

This pathway is Purine metabolism - Ruminiclostridium herbifermentans.
KEGG pathway rher00230
Class: Metabolism > Nucleotide metabolism

[Modules complete in this genome]
  PRPP biosynthesis, ribose-5P => PRPP (M00005)
